Target: Upk3a
Organism: Mus musculus (translated from human by orthology)
Evidence: text mining, prediction, high-throughput screens or automatic expansion of pathway diagrams; not curated as such by hand
Identifier: Q9JKX8
Protein name: Uroplakin-3a

Text-mined or predicted regulation:
- Egr1 (Early growth response protein 1) regulates transcription of Upk3a [PAZAR, DoRothEA confidence D; PMID 20690147]
- Transcription factors without a cited paper, each regulates transcription of Upk3a: Cebpa, Ctcf, Esr1, Foxa1, Gata3, Hnf4a, Mitf [PAZAR, DoRothEA confidence D]; Satb1 [ReMap, DoRothEA confidence D]; Tfap2c [JASPAR, PAZAR, DoRothEA confidence C]